# Glycine, serine and threonine metabolism - Proteus columbae
KEGG pathway pcol00260
Organism: Proteus columbae (Prokaryotes > Bacteria > Enterobacteria > Proteus)
Derived from the reference map by orthology, which does not show that the pathway is active here.
Only part of this genome's gene assignments is listed here.
Class: Metabolism > Amino acid metabolism

## Threonine biosynthesis, aspartate => homoserine => threonine (module M00018, complete in this genome)
1) L-Aspartate => 4-Phospho-L-aspartate. ATP + L-Aspartate <=> ADP + 4-Phospho-L-aspartate (R00480, EC 2.7.2.4). Catalysed by aspartate kinase: lysC (F1325_17275); bifunctional aspartokinase / homoserine dehydrogenase 1: thrA (F1325_02945); bifunctional aspartokinase / homoserine dehydrogenase 2: F1325_00450.
2) 4-Phospho-L-aspartate => L-Aspartate 4-semialdehyde. L-Aspartate 4-semialdehyde + Orthophosphate + NADP+ <=> 4-Phospho-L-aspartate + NADPH + H+ (R02291, EC 1.2.1.11). Catalysed by aspartate-semialdehyde dehydrogenase: asd (F1325_00035).
3) L-Aspartate 4-semialdehyde <=> L-Homoserine. L-Homoserine + NAD+ <=> L-Aspartate 4-semialdehyde + NADH + H+ (R01773, EC 1.1.1.3). Catalysed by bifunctional aspartokinase / homoserine dehydrogenase 1: thrA; bifunctional aspartokinase / homoserine dehydrogenase 2: F1325_00450. Alternatively: L-Homoserine + NADP+ <=> L-Aspartate 4-semialdehyde + NADPH + H+ (R01775, EC 1.1.1.3). Catalysed by bifunctional aspartokinase / homoserine dehydrogenase 1: thrA; bifunctional aspartokinase / homoserine dehydrogenase 2: F1325_00450.
4) L-Homoserine => O-Phospho-L-homoserine. ATP + L-Homoserine <=> ADP + O-Phospho-L-homoserine (R01771, EC 2.7.1.39). Catalysed by homoserine kinase: thrB (F1325_02950).
5) O-Phospho-L-homoserine => L-Threonine. O-Phospho-L-homoserine + H2O <=> L-Threonine + Orthophosphate (R01466, EC 4.2.3.1). Catalysed by threonine synthase: thrC (F1325_02955).

## Serine biosynthesis, glycerate-3P => serine (module M00020, complete in this genome)
1) 3-Phospho-D-glycerate <=> 3-Phosphonooxypyruvate. 3-Phospho-D-glycerate + NAD+ <=> 3-Phosphonooxypyruvate + NADH + H+ (R01513, EC 1.1.1.95). Catalysed by D-3-phosphoglycerate dehydrogenase / 2-oxoglutarate reductase: serA (F1325_13565).
2) 3-Phosphonooxypyruvate <=> O-Phospho-L-serine. O-Phospho-L-serine + 2-Oxoglutarate <=> 3-Phosphonooxypyruvate + L-Glutamate (R04173, EC 2.6.1.52). Catalysed by phosphoserine aminotransferase: serC (F1325_06025).
3) O-Phospho-L-serine => L-Serine. O-Phospho-L-serine + H2O <=> L-Serine + Orthophosphate (R00582, EC 3.1.3.3). Catalysed by phosphoserine phosphatase: F1325_16380.

## Glycine cleavage system (module M00621, complete in this genome)
1) Glycine + Lipoylprotein <=> [Protein]-S8-aminomethyldihydrolipoyllysine + CO2 (R03425, EC 1.4.4.2). Catalysed by glycine cleavage system P protein (glycine dehydrogenase): gcvP (F1325_13500).
2) [Protein]-S8-aminomethyldihydrolipoyllysine + Tetrahydrofolate <=> Dihydrolipoylprotein + 5,10-Methylenetetrahydrofolate + Ammonia (R04125, EC 2.1.2.10). Catalysed by glycine cleavage system T protein (aminomethyltransferase): gcvT (F1325_13510).
3) Dihydrolipoylprotein => Lipoylprotein. Dihydrolipoylprotein + NAD+ <=> Lipoylprotein + NADH + H+ (R03815, EC 1.8.1.4). Catalysed by dihydrolipoyl dehydrogenase: lpdA (F1325_13605).
4) From the substrate of step 2: Glycine + Tetrahydrofolate => Ammonia + 5,10-Methylenetetrahydrofolate. Glycine + Tetrahydrofolate + NAD+ <=> 5,10-Methylenetetrahydrofolate + Ammonia + CO2 + NADH + H+ (R01221, EC 1.4.1.27). Catalysed by glycine cleavage system P protein (glycine dehydrogenase): gcvP; dihydrolipoyl dehydrogenase: lpdA; glycine cleavage system T protein (aminomethyltransferase): gcvT; glycine cleavage system H protein: gcvH (F1325_13505).

## Further reactions
Glycine <=> L-Serine. 5,10-Methylenetetrahydrofolate + Glycine + H2O <=> Tetrahydrofolate + L-Serine (R00945, EC 2.1.2.1). Catalysed by glycine hydroxymethyltransferase: F1325_12990.
L-Serine => Pyruvate. L-Serine <=> Pyruvate + Ammonia (R00220, EC 4.3.1.17, 4.3.1.19). Catalysed by L-serine dehydratase: F1325_05810, F1325_11245; threonine dehydratase: ilvA (F1325_00910).
L-Threonine <=> Glycine. L-Threonine <=> Glycine + Acetaldehyde (R00751, EC 4.1.2.48). Catalysed by threonine aldolase: F1325_09240.
Glycine <=> L-2-Amino-3-oxobutanoic acid. Acetyl-CoA + Glycine <=> CoA + L-2-Amino-3-oxobutanoic acid (R00371, EC 2.3.1.29). Catalysed by glycine C-acetyltransferase: F1325_00215.
Glycine <=> L-Allothreonine. L-Allothreonine <=> Glycine + Acetaldehyde (R06171, EC 4.1.2.48). Catalysed by threonine aldolase: F1325_09240.
L-Allothreonine => L-2-Amino-3-oxobutanoic acid. L-Allothreonine + NADP+ <=> L-2-Amino-3-oxobutanoic acid + NADPH + H+ (R10851, EC 1.1.1.381). Catalysed by 3-hydroxy acid dehydrogenase / malonic semialdehyde reductase: ydfG (F1325_09140).
L-Threonine => 2-Oxobutanoate. L-Threonine <=> 2-Oxobutanoate + Ammonia (R00996, EC 4.3.1.19). Catalysed by threonine dehydratase: ilvA.
L-Threonine => L-2-Amino-3-oxobutanoic acid. L-Threonine + NAD+ <=> L-2-Amino-3-oxobutanoic acid + NADH + H+ (R01465, EC 1.1.1.103). Catalysed by threonine 3-dehydrogenase: F1325_00220.
L-Serine <=> D-Serine (R00589, EC 5.1.1.10). Catalysed by amino-acid racemase: F1325_12475.
D-Serine <=> Pyruvate. D-Serine <=> Pyruvate + Ammonia (R00221, EC 4.3.1.18). Catalysed by D-serine dehydratase: F1325_03880.
L-Serine => Phosphatidylserine. CDP-diacylglycerol + L-Serine <=> CMP + Phosphatidylserine (R01800, EC 2.7.8.8). Catalysed by CDP-diacylglycerol---serine O-phosphatidyltransferase: pssA (F1325_04780).
L-Serine => L-Tryptophan. L-Serine + Indoleglycerol phosphate <=> L-Tryptophan + D-Glyceraldehyde 3-phosphate + H2O (R02722, EC 4.2.1.20). Catalysed by tryptophan synthase alpha chain: trpA (F1325_08885); tryptophan synthase beta chain: trpB (F1325_08890).
D-Glycerate <=> Hydroxypyruvate. D-Glycerate + NAD+ <=> Hydroxypyruvate + NADH + H+ (R01388, EC 1.1.1.81). Catalysed by glyoxylate/hydroxypyruvate/2-ketogluconate reductase: ghrB (F1325_13355); glyoxylate/hydroxypyruvate reductase: ghrA (F1325_10155).
D-Glycerate <=> Hydroxypyruvate. D-Glycerate + NADP+ <=> Hydroxypyruvate + NADPH + H+ (R01392, EC 1.1.1.79, 1.1.1.81). Catalysed by glyoxylate/hydroxypyruvate/2-ketogluconate reductase: ghrB; glyoxylate/hydroxypyruvate reductase: ghrA.
D-Glycerate => 2-Phospho-D-glycerate. D-Glycerate + ATP <=> 2-Phospho-D-glycerate + ADP (R08572, EC 2.7.1.165). Catalysed by glycerate 2-kinase: F1325_02385.
2-Phospho-D-glycerate <=> 3-Phospho-D-glycerate (R01518, EC 5.4.2.11). Catalysed by 2,3-bisphosphoglycerate-dependent phosphoglycerate mutase: gpmA (F1325_05355); 2,3-bisphosphoglycerate-dependent phosphoglycerate mutase: gpmB (F1325_02925).

## Modules complete in this genome
Serine biosynthesis, glycerate-3P => serine (M00020)
Threonine biosynthesis, aspartate => homoserine => threonine (M00018)
Glycine cleavage system (M00621)
